A KEGG organism pathway
Organism: Peromyscus leucopus (white-footed mouse) (Eukaryotes > Animals > Mammals > Rodents)
Derived from the reference map by orthology, which does not show that the pathway is active here.

[Reactions]
  2-trans,6-trans-Farnesal => Farnesoic acid. 2-trans,6-trans-Farnesal + NAD+ + H2O <=> Farnesoic acid + NADH + H+ (R08146, EC 1.2.1.3). Catalysed by aldehyde dehydrogenase (NAD+): Aldh2 (114681892), Aldh3a2 (114683273), Aldh1b1 (114684962), Aldh16a1 (114687173).

Name of this pathway: Insect hormone biosynthesis - Peromyscus leucopus (white-footed mouse)
KEGG pathway pleu00981
Class: Metabolism > Metabolism of terpenoids and polyketides
